Molybdopterin biosynthesis in Nicotiana attenuata

Class: Cofactor biosynthesis. Proteins placed by automatic annotation (unreviewed entries).

Member: molybdopterin synthase (EC 2.8.1.12). Genes: MOCS2 (A4A49_24842, A0A1J6JGF1)
  2 [molybdopterin-synthase sulfur-carrier protein]-C-terminal-Gly-aminoethanethioate + cyclic pyranopterin phosphate + H2O = molybdopterin + 2 [molybdopterin-synthase sulfur-carrier protein]-C-terminal Gly-Gly + 2 H(+) [RHEA:26333]
Member: molybdopterin molybdotransferase (EC 2.10.1.1); molybdopterin adenylyltransferase (EC 2.7.7.75). Genes: CNX1_1 (A4A49_35954, A0A1J6IVG1)
  adenylyl-molybdopterin + molybdate = Mo-molybdopterin + AMP + H(+) [RHEA:35047]
  molybdopterin + ATP + H(+) = adenylyl-molybdopterin + diphosphate [RHEA:31331]
Member: molybdopterin-synthase adenylyltransferase (EC 2.7.7.80); molybdopterin synthase sulfurtransferase (EC 2.8.1.11). Genes: MOCS3 (A4A49_26128, A0A1J6KX04)
  [molybdopterin-synthase sulfur-carrier protein]-C-terminal Gly-Gly + ATP + H(+) = [molybdopterin-synthase sulfur-carrier protein]-C-terminal Gly-Gly-AMP + diphosphate [RHEA:43616]
  [molybdopterin-synthase sulfur-carrier protein]-C-terminal Gly-Gly-AMP + S-sulfanyl-L-cysteinyl-[cysteine desulfurase] + AH2 = [molybdopterin-synthase sulfur-carrier protein]-C-terminal-Gly-aminoethanethioate + L-cysteinyl-[cysteine desulfurase] + A + AMP + 2 H(+) [RHEA:48612]
Member: cyclic pyranopterin monophosphate synthase (EC 4.6.1.17). Genes: CNX3 (A4A49_29629, A0A1J6IQT2)
  (8S)-3',8-cyclo-7,8-dihydroguanosine 5'-triphosphate = cyclic pyranopterin phosphate + diphosphate [RHEA:49580]
Member: cyclic pyranopterin monophosphate synthase (EC 4.6.1.17); GTP 3',8-cyclase (EC 4.1.99.22). Genes: CNX2 (A4A49_30671, A0A1J6KMZ8)
  (8S)-3',8-cyclo-7,8-dihydroguanosine 5'-triphosphate = cyclic pyranopterin phosphate + diphosphate [RHEA:49580]
  GTP + AH2 + S-adenosyl-L-methionine = (8S)-3',8-cyclo-7,8-dihydroguanosine 5'-triphosphate + 5'-deoxyadenosine + L-methionine + A + H(+) [RHEA:49576]
Other members. Genes: A4A49_11940 (A0A1J6IKX1)
